Fatty acid beta-oxidation in Arenaria interpres

Class: Lipid metabolism. Proteins placed by automatic annotation (unreviewed entries).

Member: carnitine O-palmitoyltransferase (EC 2.3.1.21). Genes: Cpt1a (AREINT_R08459, A0A7L0I6U6)
  (R)-carnitine + hexadecanoyl-CoA = O-hexadecanoyl-(R)-carnitine + CoA [RHEA:12661]
Member: carnitine O-palmitoyltransferase (EC 2.3.1.21); carnitine O-octanoyltransferase (EC 2.3.1.137). Genes: Cpt2 (AREINT_R03631, A0A7L0HKH8)
  (R)-carnitine + hexadecanoyl-CoA = O-hexadecanoyl-(R)-carnitine + CoA [RHEA:12661]
  octanoyl-CoA + (R)-carnitine = O-octanoyl-(R)-carnitine + CoA [RHEA:17177]
  4,8-dimethylnonanoyl-CoA + (R)-carnitine = O-4,8-dimethylnonanoyl-(R)-carnitine + CoA [RHEA:44860]
  decanoyl-CoA + (R)-carnitine = O-decanoyl-(R)-carnitine + CoA [RHEA:44828]
  (R)-carnitine + octadecanoyl-CoA = O-octadecanoyl-(R)-carnitine + CoA [RHEA:44840]
  eicosanoyl-CoA + (R)-carnitine = O-eicosanoyl-(R)-carnitine + CoA [RHEA:44844]
  tetradecanoyl-CoA + (R)-carnitine = O-tetradecanoyl-(R)-carnitine + CoA [RHEA:44832]
  (5Z)-tetradecenoyl-CoA + (R)-carnitine = O-(5Z)-tetradecenoyl-(R)-carnitine + CoA [RHEA:44852]
  (9Z)-tetradecenoyl-CoA + (R)-carnitine = O-(9Z)-tetradecenoyl-(R)-carnitine + CoA [RHEA:44848]
  (R)-carnitine + (9Z)-octadecenoyl-CoA = O-(9Z)-octadecenoyl-(R)-carnitine + CoA [RHEA:44856]
  dodecanoyl-CoA + (R)-carnitine = O-dodecanoyl-R-carnitine + CoA [RHEA:40279]
Member: enoyl-CoA hydratase (EC 4.2.1.17); long-chain-3-hydroxyacyl-CoA dehydrogenase (EC 1.1.1.211). Genes: Hadha (AREINT_R01464, A0A7L0HM29)
  a (3S)-3-hydroxyacyl-CoA = a (2E)-enoyl-CoA + H2O [RHEA:16105]
  a 4-saturated-(3S)-3-hydroxyacyl-CoA = a (3E)-enoyl-CoA + H2O [RHEA:20724]
  (3S)-hydroxyhexadecanoyl-CoA + NAD(+) = 3-oxohexadecanoyl-CoA + NADH + H(+) [RHEA:31159]
  (3S)-hydroxydecanoyl-CoA + NAD(+) = 3-oxodecanoyl-CoA + NADH + H(+) [RHEA:31187]
  (3S)-hydroxyoctanoyl-CoA + NAD(+) = 3-oxooctanoyl-CoA + NADH + H(+) [RHEA:31195]
  (3S)-hydroxyhexadecanoyl-CoA = (2E)-hexadecenoyl-CoA + H2O [RHEA:31163]
  (3S)-3-hydroxydodecanoyl-CoA + NAD(+) = 3-oxododecanoyl-CoA + NADH + H(+) [RHEA:31179]
  (3S)-hydroxyoctanoyl-CoA = (2E)-octenoyl-CoA + H2O [RHEA:31199]
  (3S)-hydroxytetradecanoyl-CoA + NAD(+) = 3-oxotetradecanoyl-CoA + NADH + H(+) [RHEA:31167]
  (3S)-3-hydroxydodecanoyl-CoA = (2E)-dodecenoyl-CoA + H2O [RHEA:31075]
  a long-chain (3S)-3-hydroxy fatty acyl-CoA + NAD(+) = a long-chain 3-oxo-fatty acyl-CoA + NADH + H(+) [RHEA:52656]
  1'-[1,2-di-(9Z,12Z-octadecadienoyl)-sn-glycero-3-phospho]-3'-[1-(9Z,12Z-octadecadienoyl)-sn-glycero-3-phospho]-glycerol + hexadecanoyl-CoA = 1'-[1,2-di-(9Z,12Z-octadecadienoyl)-sn-glycero-3-phospho]-3'-[1-(9Z,12Z-octadecadienoyl)-2-hexadecanoyl-sn-glycero-3-phospho]-glycerol + CoA [RHEA:43680]
  1'-[1,2-di-(9Z,12Z-octadecadienoyl)-sn-glycero-3-phospho]-3'-[1-(9Z,12Z-octadecadienoyl)-sn-glycero-3-phospho]-glycerol + (9Z,12Z)-octadecadienoyl-CoA = 1',3'-bis-[1,2-di-(9Z,12Z-octadecadienoyl)-sn-glycero-3-phospho]-glycerol + CoA [RHEA:43672]
  1'-[1,2-di-(9Z,12Z-octadecadienoyl)-sn-glycero-3-phospho]-3'-[1-(9Z,12Z-octadecadienoyl)-sn-glycero-3-phospho]-glycerol + (9Z)-octadecenoyl-CoA = 1'-[1,2-di-(9Z,12Z-octadecadienoyl)-sn-glycero-3-phospho]-3'-[1-(9Z,12Z-octadecadienoyl)-2-(9Z-octadecenoyl)-sn-glycero-3-phospho]-glycerol + CoA [RHEA:43676]
Member: carnitine O-octanoyltransferase (EC 2.3.1.137). Genes: Crot (AREINT_R05516, A0A7L0HXE4)
  octanoyl-CoA + (R)-carnitine = O-octanoyl-(R)-carnitine + CoA [RHEA:17177]
  4,8-dimethylnonanoyl-CoA + (R)-carnitine = O-4,8-dimethylnonanoyl-(R)-carnitine + CoA [RHEA:44860]
